D-gluconate degradation in Cucumis melo

Class: Carbohydrate acid metabolism. Proteins placed by automatic annotation (unreviewed entries).

Member: gluconokinase (EC 2.7.1.12). Genes: LOC103504679 (A0A1S3CT78), LOC103504681 (A0A1S3CTF0)
  D-gluconate + ATP = 6-phospho-D-gluconate + ADP + H(+) [RHEA:19433]
